Organism: Solanum lycopersicum
Source: MapMan bin assignment (PLAZA 5.0)

Large subunit (1):
LOC101244295

Small subunit (1):
LOC101250286

MapMan bin: RNA biosynthesis > RNA polymerase II-dependent transcription > transcription initiation > TFIIa basal transcription factor heterodimer
Identifier: 15.3.3.1
Parent bin: RNA biosynthesis > RNA polymerase II-dependent transcription > transcription initiation
Child terms with annotated genes: RNA biosynthesis > RNA polymerase II-dependent transcription > transcription initiation > TFIIa basal transcription factor heterodimer > large subunit (1); RNA biosynthesis > RNA polymerase II-dependent transcription > transcription initiation > TFIIa basal transcription factor heterodimer > small subunit (1)
